Organism: Changchengzhania lutea SM1355, genome GCF_006974145.1 (Bacteroidota); 6 of 8 orthologous groups of one pathway present.

- UbiE, Ubiquinone/menaquinone biosynthesis C-methylase UbiE/MenG (COG2226): FAF07_RS11060 (WP_142785168.1, 322 aa), FAF07_RS12285 (WP_142785380.1, 242 aa), FAF07_RS12415 (WP_142785404.1, 259 aa), FAF07_RS13335 (WP_142785567.1, 233 aa), FAF07_RS13440 (WP_185956436.1, 303 aa), FAF07_RS14915 (WP_142785858.1, 217 aa), FAF07_RS14935 (WP_142785861.1, 266 aa), FAF07_RS15760 (WP_185956460.1, 243 aa)
- BioF, 7-keto-8-aminopelargonate synthetase (COG0156; EC 2.3.1.47): FAF07_RS05060 (WP_142784079.1, 803 aa), FAF07_RS06535 (WP_142784343.1, 380 aa), FAF07_RS08150 (WP_142784632.1, 350 aa), FAF07_RS08560 (WP_142784710.1, 397 aa), FAF07_RS15635 (WP_142785986.1, 419 aa)
  6-carboxyhexanoyl-[ACP] + L-alanine + H(+) = (8S)-8-amino-7-oxononanoate + holo-[ACP] + CO2
- BioA, Adenosylmethionine-8-amino-7-oxononanoate aminotransferase (COG0161; EC 2.6.1.62): FAF07_RS06550 (WP_142784346.1, 421 aa)
  (8S)-8-amino-7-oxononanoate + S-adenosyl-L-methionine = S-adenosyl-4-methylsulfanyl-2-oxobutanoate + (7R,8S)-7,8-diammoniononanoate
- BioD, Dethiobiotin synthetase (COG0132; EC 6.3.3.3): FAF07_RS06545 (WP_142784345.1, 202 aa)
  (7R,8S)-7,8-diammoniononanoate + CO2 + ATP = (4R,5S)-dethiobiotin + ADP + phosphate + 3 H(+)
- BioB, Biotin synthase (COG0502; EC 2.8.1.6): FAF07_RS06560 (WP_142784348.1, 364 aa)
  (4R,5S)-dethiobiotin + (sulfur carrier)-SH + 2 reduced [2Fe-2S]-[ferredoxin] + 2 S-adenosyl-L-methionine = (sulfur carrier)-H + biotin + 2 5'-deoxyadenosine + 2 L-methionine + 2 oxidized [2Fe-2S]-[ferredoxin]
- BirA2, Biotin-protein ligase (COG0340; EC 6.3.4.15): FAF07_RS12680 (WP_142785453.1, 243 aa)
  biotin + L-lysyl-[protein] + ATP = N(6)-biotinyl-L-lysyl-[protein] + AMP + diphosphate + H(+)
Not found in this genome: CypX (COG2124), BioW (COG1424)

Pathway or system: Biotin biosynthesis.
